A KEGG organism pathway
Organism: Sphingomonas panacisoli (Prokaryotes > Bacteria > Alphaproteobacteria > Sphingomonas)
Derived from the reference map by orthology, which does not show that the pathway is active here.
Only part of this genome's gene assignments is listed here.

## Reaction sequence 1
Step 1: D-Glucose 1-phosphate => dTDP-glucose. dTTP + D-Glucose 1-phosphate <=> Diphosphate + dTDP-glucose (R02328, EC 2.7.7.24). Catalysed by glucose-1-phosphate thymidylyltransferase: rfbA (FPZ24_05120).
Step 2: dTDP-glucose => dTDP-4-oxo-6-deoxy-D-glucose. dTDP-glucose <=> dTDP-4-oxo-6-deoxy-D-glucose + H2O (R06513, EC 4.2.1.46). Catalysed by dTDP-glucose 4,6-dehydratase: rfbB (FPZ24_05110).
Step 3: dTDP-4-oxo-6-deoxy-D-glucose <=> dTDP-4-dehydro-beta-L-rhamnose (R06514, EC 5.1.3.13). Catalysed by dTDP-4-dehydrorhamnose 3,5-epimerase: rfbC (FPZ24_05105).
Step 4: dTDP-4-dehydro-beta-L-rhamnose => dTDP-L-rhamnose. dTDP-L-rhamnose + NADP+ <=> dTDP-4-dehydro-beta-L-rhamnose + NADPH + H+ (R02777, EC 1.1.1.133). Catalysed by dTDP-4-dehydrorhamnose reductase: rfbD (FPZ24_05115).

## Further reactions
1D-myo-Inositol 3-phosphate => myo-Inositol. 1D-myo-Inositol 3-phosphate + H2O <=> myo-Inositol + Orthophosphate (R01187, EC 3.1.3.25). Catalysed by myo-inositol-1(or 4)-monophosphatase: FPZ24_06600, FPZ24_12680.
D-Glucose => D-Glucose 6-phosphate. ATP + D-Glucose <=> ADP + D-Glucose 6-phosphate (R00299, EC 2.7.1.2). Catalysed by glucokinase: glk (FPZ24_09025).

Name of this pathway: Streptomycin biosynthesis - Sphingomonas panacisoli
KEGG pathway spai00521
Class: Metabolism > Biosynthesis of other secondary metabolites

## Modules complete in this genome
dTDP-L-Rha biosynthesis, Glc-1P => dTDP-L-Rha (M00793)
